Streptomycin biosynthesis - Treponema primitia
KEGG pathway tpi00521
Organism: Treponema primitia (Prokaryotes > Bacteria > Spirochaetota > Treponema)
Derived from the reference map by orthology, which does not show that the pathway is active here.
Class: Metabolism > Biosynthesis of other secondary metabolites

[dTDP-L-Rha biosynthesis, Glc-1P => dTDP-L-Rha (module M00793, complete in this genome)]
1. D-Glucose 1-phosphate => dTDP-glucose. dTTP + D-Glucose 1-phosphate <=> Diphosphate + dTDP-glucose (R02328, EC 2.7.7.24). Catalysed by glucose-1-phosphate thymidylyltransferase: rfbA (TREPR_2382).
2. dTDP-glucose => dTDP-4-oxo-6-deoxy-D-glucose. dTDP-glucose <=> dTDP-4-oxo-6-deoxy-D-glucose + H2O (R06513, EC 4.2.1.46). Catalysed by dTDP-glucose 4,6-dehydratase: rfbB (TREPR_2385).
3. dTDP-4-oxo-6-deoxy-D-glucose <=> dTDP-4-dehydro-beta-L-rhamnose (R06514, EC 5.1.3.13). Catalysed by dTDP-4-dehydrorhamnose 3,5-epimerase: rfbC (TREPR_2383), TREPR_2376.
4. dTDP-4-dehydro-beta-L-rhamnose => dTDP-L-rhamnose. dTDP-L-rhamnose + NADP+ <=> dTDP-4-dehydro-beta-L-rhamnose + NADPH + H+ (R02777, EC 1.1.1.133). Catalysed by dTDP-4-dehydrorhamnose reductase: TREPR_0202, rfbD (TREPR_2384).

[Further reactions]
  D-Glucose 1-phosphate <=> D-Glucose 6-phosphate (R08639, EC 5.4.2.2). Catalysed by phosphoglucomutase: TREPR_1681, TREPR_2725.
  1D-myo-Inositol 3-phosphate => myo-Inositol. 1D-myo-Inositol 3-phosphate + H2O <=> myo-Inositol + Orthophosphate (R01187, EC 3.1.3.25). Catalysed by myo-inositol-1(or 4)-monophosphatase: TREPR_0660.
  myo-Inositol => 2,4,6/3,5-Pentahydroxycyclohexanone. myo-Inositol + NAD+ <=> 2,4,6/3,5-Pentahydroxycyclohexanone + NADH + H+ (R01183, EC 1.1.1.18). Catalysed by myo-inositol 2-dehydrogenase / D-chiro-inositol 1-dehydrogenase: TREPR_0408, TREPR_0399.
  D-Glucose => D-Glucose 6-phosphate. ATP + D-Glucose <=> ADP + D-Glucose 6-phosphate (R00299, EC 2.7.1.1). Catalysed by hexokinase: TREPR_1339.

[Modules complete in this genome]
  dTDP-L-Rha biosynthesis, Glc-1P => dTDP-L-Rha (M00793)
